IMP biosynthesis via salvage pathway in Providencia stuartii

Class: Purine metabolism. Proteins placed by automatic annotation (unreviewed entries).

Sub-pathway: IMP from hypoxanthine
Step 1 of 1: hypoxanthine phosphoribosyltransferase (EC 2.4.2.8). Genes: A3Q29_18880 (A0A1S1HPJ9)
  GMP + diphosphate = guanine + 5-phospho-alpha-D-ribose 1-diphosphate [RHEA:25424]
  IMP + diphosphate = hypoxanthine + 5-phospho-alpha-D-ribose 1-diphosphate [RHEA:17973]

Sub-pathway: IMP from inosine
Step 1 of 1: inosine kinase (EC 2.7.1.73). Genes: gsk (A3Q29_12225, A0A1S1HUT4)
  inosine + ATP = IMP + ADP + H(+) [RHEA:21140]
  guanosine + ATP = GMP + ADP + H(+) [RHEA:27710]
